Regulon: Potri.001G396300 targets
Species: Populus trichocarpa
Database: PlantRegMap
Method: promoter motif matches that lie in conserved elements or pass the FunTFBS conservation filter

Targets with a functional binding site (FunTFBS) (10):
Potri.012G097800 Potri.013G054200 Potri.015G143900 Potri.013G055000 Potri.005G211000 Potri.005G036800 Potri.004G141000 Potri.010G209400 Potri.015G047500 Potri.019G008400

Targets with a motif in a conserved element (83):
Potri.001G107200, Potri.001G162900, Potri.001G245400, Potri.001G258700, Potri.001G295500, Potri.001G397200, Potri.002G031600, Potri.002G039800, Potri.002G132500, Potri.002G166300, Potri.003G112400, Potri.003G114100, Potri.003G188300, Potri.004G049300, Potri.004G061300, Potri.004G127500, Potri.004G139800, Potri.004G199500, Potri.004G226900, Potri.005G079100, Potri.005G150700, Potri.005G231500, Potri.005G232300, Potri.005G238000, Potri.005G250800,
Potri.006G043300, Potri.006G099600, Potri.006G158000, Potri.006G160100, Potri.006G216700, Potri.007G042600, Potri.007G054200, Potri.007G088500, Potri.008G057600, Potri.008G063900, Potri.008G073700, Potri.008G093600, Potri.008G174100, Potri.009G027700, Potri.009G052600, Potri.009G061400, Potri.009G089400, Potri.009G110300, Potri.009G124900, Potri.009G160900, Potri.010G001200, Potri.010G064700, Potri.010G183600, Potri.010G218900, Potri.010G238700,
Potri.010G252000, Potri.011G058400, Potri.012G020200, Potri.012G032900, Potri.012G033900, Potri.012G131700, Potri.013G010200, Potri.013G053500, Potri.013G153400, Potri.014G115500, Potri.015G018800, Potri.015G099200, Potri.015G124000, Potri.015G147800, Potri.016G017100, Potri.016G050500, Potri.016G115300, Potri.017G021900, Potri.017G137100, Potri.017G144800, Potri.018G033200, Potri.018G041100, Potri.018G056700, Potri.018G083900, Potri.019G007900,
Potri.019G066000, Potri.019G082000, Potri.T008700, Potri.T043800, Potri.T079900, Potri.T137400, Potri.T143100, Potri.T173300
